One subsystem of EMBL GEMs Bacillus azotoformans LMG 9581, a genome-scale metabolic model of Bacillus azotoformans LMG 9581: 7 reactions and 9 genes.
The model file names no subsystems; reactions are grouped by the subsystem or pathway that their identifiers have in BiGG, VMH, KEGG or MetaCyc, so a group may be only a fragment of its pathway.

1. 3-hydroxyacyl-CoA dehydratase (3-hydroxyisobutyryl-CoA) (mitochondria), EC 4.2.1.17
   H2O + 2-Methylprop-2-enoyl-CoA => (S)-3-Hydroxyisobutyryl-CoA  (cytosol)

2. 2 Methylprop 2 enoyl CoA  2 Methylbut 2 enoyl CoA, EC 4.2.1.17
   H2O + Trans-2-Methylbut-2-enoyl-CoA <=> (S)-3-Hydroxy-2-methylbutyryl-CoA  (cytosol)
   Genes: WP_003331015.1 or WP_039956911.1

3. 3 hydroxyacyl CoA dehydrogenase  2 Methylacetoacetyl CoA, EC 1.1.1.35
   NAD+ + (S)-3-Hydroxy-2-methylbutyryl-CoA <=> H+ + NADH + 2-Methyl-3-acetoacetyl-CoA  (cytosol)
   Genes: WP_003330853.1

4. 2-Methylacetyl-CoA thiolase, EC 2.3.1.9
   CoA + 2-Methyl-3-acetoacetyl-CoA => Acetyl-CoA + Propanoyl-CoA  (cytosol)
   Genes: WP_003330854.1 or WP_003333041.1

5. 2-oxoisovalerate dehydrogenase (acylating; 4-methyl-2-oxopentaoate), EC 1.2.1.25
   4-Methyl-2-oxopentanoate + CoA + NAD+ => CO2 + NADH + Isovaleryl-CoA  (cytosol)
   Genes: P9E47_RS22445 [WP_003333069_1] and P9E47_RS22440 [WP_003333070_1] and WP_003333071.1 and lpdA [WP_003333072_1]

6. 2-oxoisovalerate dehydrogenase (acylating; 3-methyl-2-oxobutanoate), EC 1.2.1.25
   3-Methyl-2-oxobutanoate + CoA + NAD+ => CO2 + NADH + Isobutyryl-CoA  (cytosol)
   Genes: P9E47_RS22445 [WP_003333069_1] and P9E47_RS22440 [WP_003333070_1] and WP_003333071.1 and lpdA [WP_003333072_1]

7. 2-oxoisovalerate dehydrogenase (acylating; 3-methyl-2-oxopentanoate), EC 1.2.1.25
   (S)-3-Methyl-2-oxopentanoate + CoA + NAD+ => CO2 + NADH + 2-Methylbutanoyl-CoA  (cytosol)
   Genes: P9E47_RS22445 [WP_003333069_1] and P9E47_RS22440 [WP_003333070_1] and WP_003333071.1 and lpdA [WP_003333072_1]

Subsystem: Valine, leucine and isoleucine degradation